Aminoacyl-tRNA synthetases in Suicoccus acidiformans ZY16052

Genome GCF_003546865.1 (Bacilli); 22 of 26 orthologous groups present.

- AlaS, Alanyl-tRNA synthetase (COG0013; EC 6.1.1.7): CL176_RS05160 (WP_118990347.1, 897 aa)
  tRNA(Ala) + L-alanine + ATP = L-alanyl-tRNA(Ala) + AMP + diphosphate
- ArgS, Arginyl-tRNA synthetase (COG0018; EC 6.1.1.19): CL176_RS04105 (WP_276102254.1, 128 aa), CL176_RS10590 (WP_118991248.1, 563 aa)
  tRNA(Arg) + L-arginine + ATP = L-arginyl-tRNA(Arg) + AMP + diphosphate
- AspS, Aspartyl-tRNA synthetase (COG0173; EC 6.1.1.12): CL176_RS07960 (WP_118990828.1, 597 aa)
  tRNA(Asp) + L-aspartate + ATP = L-aspartyl-tRNA(Asp) + AMP + diphosphate
- CysS, Cysteinyl-tRNA synthetase (COG0215; EC 6.1.1.16): CL176_RS12060 (WP_118991513.1, 478 aa)
  tRNA(Cys) + L-cysteine + ATP = L-cysteinyl-tRNA(Cys) + AMP + diphosphate
- GatA, Asp-tRNAAsn/Glu-tRNAGln amidotransferase A subunit or related amidase (COG0154; EC 6.3.5.7): CL176_RS01545 (WP_118989728.1, 486 aa), CL176_RS08745 (WP_118990966.1, 496 aa)
  L-glutamyl-tRNA(Gln) + L-glutamine + ATP + H2O = L-glutaminyl-tRNA(Gln) + L-glutamate + ADP + phosphate + H(+)
- GatB, Asp-tRNAAsn/Glu-tRNAGln amidotransferase B subunit (COG0064): CL176_RS01550 (WP_118989729.1, 476 aa)
- GatC, Asp-tRNAAsn/Glu-tRNAGln amidotransferase C subunit (COG0721): CL176_RS01540 (WP_118989727.1, 98 aa)
- GlyS, Glycyl-tRNA synthetase beta subunit (COG0751; EC 6.1.1.14): CL176_RS07895 (WP_118990816.1, 679 aa)
  tRNA(Gly) + glycine + ATP = glycyl-tRNA(Gly) + AMP + diphosphate
- GlyQ, Glycyl-tRNA synthetase alpha subunit (COG0752; EC 6.1.1.14): CL176_RS07900 (WP_118990817.1, 296 aa)
  tRNA(Gly) + glycine + ATP = glycyl-tRNA(Gly) + AMP + diphosphate
- HisS, Histidyl-tRNA synthetase (COG0124; EC 6.1.1.21): CL176_RS07220 (WP_118990692.1, 266 aa), CL176_RS07965 (WP_118990829.1, 440 aa)
  tRNA(His) + L-histidine + ATP = L-histidyl-tRNA(His) + AMP + diphosphate + H(+)
- IleS, Isoleucyl-tRNA synthetase (COG0060; EC 6.1.1.5): CL176_RS08165 (WP_118990865.1, 931 aa)
  tRNA(Ile) + L-isoleucine + ATP = L-isoleucyl-tRNA(Ile) + AMP + diphosphate
- LeuS, Leucyl-tRNA synthetase (COG0495; EC 6.1.1.4): CL176_RS04335 (WP_118990196.1, 804 aa)
  tRNA(Leu) + L-leucine + ATP = L-leucyl-tRNA(Leu) + AMP + diphosphate
- LysU, Lysyl-tRNA synthetase (class II) (COG1190; EC 6.1.1.6): CL176_RS11375 (WP_118991389.1, 503 aa)
  tRNA(Lys) + L-lysine + ATP = L-lysyl-tRNA(Lys) + AMP + diphosphate
- MetG, Methionyl-tRNA synthetase (COG0143; EC 6.1.1.10): CL176_RS11455 (WP_118991404.1, 675 aa)
  tRNA(Met) + L-methionine + ATP = L-methionyl-tRNA(Met) + AMP + diphosphate
- PheS, Phenylalanyl-tRNA synthetase alpha subunit (COG0016; EC 6.1.1.20): CL176_RS04610 (WP_118990247.1, 354 aa)
  tRNA(Phe) + L-phenylalanine + ATP = L-phenylalanyl-tRNA(Phe) + AMP + diphosphate + H(+)
- PheT, Phenylalanyl-tRNA synthetase beta subunit (COG0072; EC 6.1.1.20): CL176_RS04615 (WP_118990248.1, 807 aa)
  tRNA(Phe) + L-phenylalanine + ATP = L-phenylalanyl-tRNA(Phe) + AMP + diphosphate + H(+)
- ProS, Prolyl-tRNA synthetase (COG0442; EC 6.1.1.15): CL176_RS00775 (WP_205528150.1, 480 aa)
  tRNA(Pro) + L-proline + ATP = L-prolyl-tRNA(Pro) + AMP + diphosphate
- SerS, Seryl-tRNA synthetase (COG0172; EC 6.1.1.11): CL176_RS08340 (WP_118990897.1, 430 aa)
  (1) tRNA(Ser) + L-serine + ATP = L-seryl-tRNA(Ser) + AMP + diphosphate + H(+). (2) tRNA(Sec) + L-serine + ATP = L-seryl-tRNA(Sec) + AMP + diphosphate + H(+)
- TrpS, Tryptophanyl-tRNA synthetase (COG0180; EC 6.1.1.2): CL176_RS03160 (WP_118990022.1, 328 aa)
  tRNA(Trp) + L-tryptophan + ATP = L-tryptophyl-tRNA(Trp) + AMP + diphosphate + H(+)
- TyrS, Tyrosyl-tRNA synthetase (COG0162; EC 6.1.1.1): CL176_RS11465 (WP_118991406.1, 422 aa)
  tRNA(Tyr) + L-tyrosine + ATP = L-tyrosyl-tRNA(Tyr) + AMP + diphosphate + H(+)
- ThrS, Threonyl-tRNA synthetase (COG0441; EC 6.1.1.3): CL176_RS03250 (WP_118990039.1, 654 aa)
  tRNA(Thr) + L-threonine + ATP = L-threonyl-tRNA(Thr) + AMP + diphosphate + H(+)
- ValS, Valyl-tRNA synthetase (COG0525; EC 6.1.1.9): CL176_RS04735 (WP_118990270.1, 878 aa)
  tRNA(Val) + L-valine + ATP = L-valyl-tRNA(Val) + AMP + diphosphate
Not found in this genome: AsnS (COG0017), GRS1 (COG0423), LysS (COG1384), SepRS (COG2024)
